Menaquinone biosynthesis in Acidihalobacter aeolianus

Class: Quinol/quinone metabolism. Proteins placed by automatic annotation (unreviewed entries).

Sub-pathway: menaquinol from 1,4-dihydroxy-2-naphthoate
Step 2 of 2: demethylmenaquinone methyltransferase (EC 2.1.1.163); 2-methoxy-6-polyprenyl-1,4-benzoquinol methylase (EC 2.1.1.201). Genes: ubiE (BJI67_00170, A0A1D8K405)
  a 2-demethylmenaquinol + S-adenosyl-L-methionine = a menaquinol + S-adenosyl-L-homocysteine + H(+) [RHEA:42640]
  a 2-methoxy-6-(all-trans-polyprenyl)benzene-1,4-diol + S-adenosyl-L-methionine = a 5-methoxy-2-methyl-3-(all-trans-polyprenyl)benzene-1,4-diol + S-adenosyl-L-homocysteine + H(+) [RHEA:28286]
